Organism: Brassica oleracea
Source: MapMan bin assignment (PLAZA 5.0)

Cellulose (83):
BolC9t54681H, BolC3t12806H, BolC5t29195H, BolC3t13009H, BolC6t39539H, BolC2t11650H, BolC3t15843H, BolC1t04702H, BolC8t52828H, BolC9t53116H, BolC7t46361H, BolC2t06711H, BolC8t47528H, BolC9t59655H, BolC5t30942H, BolC3t15835H, BolC6t35162H, BolC9t56729H, BolC5t31103H, BolC2t09900H, BolC7t42614H, BolC1t02258H, BolC8t49382H, BolC8t50150H, BolC8t47018H,
BolC8t48698H, BolC4t21937H, BolC6t35283H, BolC5t35099H, BolC1t05500H, BolC2t06813H, BolC5t31334H, BolC7t44993H, BolC5t32154H, BolC5t29536H, BolC8t51660H, BolC1t01880H, BolC6t35493H, BolC9t53378H, BolC2t11670H, BolC2t09608H, BolC7t45500H, BolC5t30223H, BolC7t44996H, BolC2t12420H, BolC2t06189H, BolC6t38264H, BolC1t04322H, BolC1t02633H, BolC9t54628H,
BolC2t08283H, BolC5t34383H, BolC7t44360H, BolC4t26708H, BolC2t12172H, BolC7t45843H, BolC6t39604H, BolC2t08956H, BolC9t53912H, BolC1t00051H, BolC4t28402H, BolC5t32362H, BolC6t40295H, BolC7t40496H, BolC7t45164H, BolC9t53715H, BolC5t34569H, BolC6t38719H, BolC5t32243H, BolC9t53714H, BolC3t18403H, BolC7t43194H, BolC3t13340H, BolC8t48949H, BolC7t44228H,
BolC2t10249H, BolC3t15166H, BolC9t53438H, BolC8t47162H, BolC8t50866H, BolC3t13464H, BolC3t15642H, BolC3t17411H

Casparian strip formation (19):
BolC1t05308H, BolC2t07529H, BolC3t13305H, BolC3t13932H, BolC3t14733H, BolC3t15535H, BolC3t16761H, BolC4t22849H, BolC4t22850H, BolC4t23758H, BolC4t27204H, BolC4t27310H, BolC4t27998H, BolC5t29347H, BolC5t34307H, BolC8t47132H, BolC8t52149H, BolC9t57802H, BolC9t59021H

Hemicellulose (184):
BolC1t00007H BolC1t00183H BolC1t00439H BolC1t00512H BolC1t00724H BolC1t02427H BolC1t02985H BolC1t04254H BolC1t04519H BolC1t05348H BolC1t05603H BolC1t05634H BolC1t05852H BolC2t06019H BolC2t06678H BolC2t06782H BolC2t07189H BolC2t08486H BolC2t08583H BolC2t09110H BolC2t09892H BolC2t09947H BolC2t11529H BolC3t12587H BolC3t12594H
BolC3t12616H BolC3t12725H BolC3t13380H BolC3t13718H BolC3t13730H BolC3t14616H BolC3t14688H BolC3t14895H BolC3t15063H BolC3t15690H BolC3t16071H BolC3t16088H BolC3t16486H BolC3t16548H BolC3t16721H BolC3t17005H BolC3t18223H BolC3t18520H BolC3t18724H BolC3t18780H BolC3t19219H BolC3t19670H BolC3t19691H BolC3t20968H BolC3t21343H
BolC4t22330H BolC4t22636H BolC4t22679H BolC4t22762H BolC4t23040H BolC4t23041H BolC4t23187H BolC4t23273H BolC4t23843H BolC4t24582H BolC4t25825H BolC4t26233H BolC4t27124H BolC4t27252H BolC4t27739H BolC4t27936H BolC4t27939H BolC4t28043H BolC4t28066H BolC4t28164H BolC4t28318H BolC5t28846H BolC5t28890H BolC5t28922H BolC5t29119H
BolC5t29393H BolC5t29517H BolC5t29724H BolC5t29756H BolC5t29939H BolC5t29940H BolC5t29941H BolC5t29945H BolC5t30396H BolC5t30473H BolC5t30731H BolC5t30801H BolC5t30976H BolC5t31970H BolC5t32522H BolC5t32534H BolC5t32650H BolC5t32982H BolC5t33908H BolC5t34367H BolC5t34728H BolC5t34754H BolC5t35029H BolC5t35045H BolC6t35784H
BolC6t36366H BolC6t36472H BolC6t36647H BolC6t37090H BolC6t37160H BolC6t37497H BolC6t38004H BolC6t38453H BolC6t38455H BolC6t38740H BolC6t38856H BolC6t39209H BolC6t39288H BolC6t39472H BolC6t39482H BolC6t39526H BolC6t39619H BolC6t39883H BolC6t40197H BolC7t40473H BolC7t40513H BolC7t41258H BolC7t42273H BolC7t42279H BolC7t42524H
BolC7t42710H BolC7t42967H BolC7t43066H BolC7t43506H BolC7t43884H BolC7t43885H BolC7t44071H BolC7t44245H BolC7t44247H BolC7t45108H BolC7t45330H BolC7t45808H BolC7t46326H BolC7t46672H BolC7t46798H BolC8t48682H BolC8t48879H BolC8t48934H BolC8t49273H BolC8t49274H BolC8t49275H BolC8t49276H BolC8t49280H BolC8t49557H BolC8t49725H
BolC8t49768H BolC8t50109H BolC8t50752H BolC8t50753H BolC8t51322H BolC8t51329H BolC8t51486H BolC8t51590H BolC8t51767H BolC8t52154H BolC8t52155H BolC8t52156H BolC8t52449H BolC8t52499H BolC8t52833H BolC9t53017H BolC9t53134H BolC9t53306H BolC9t53310H BolC9t54074H BolC9t54432H BolC9t54775H BolC9t55197H BolC9t55344H BolC9t55969H
BolC9t56404H BolC9t56678H BolC9t58240H BolC9t58263H BolC9t58851H BolC9t58923H BolC9t59651H BolC9t60052H BolSC66t61254H

Pectin (315):
BolC1t00256H, BolC1t00376H, BolC1t00521H, BolC1t00977H, BolC1t01311H, BolC1t01312H, BolC1t01371H, BolC1t01372H, BolC1t01380H, BolC1t01575H, BolC1t01743H, BolC1t01936H, BolC1t02122H, BolC1t03002H, BolC1t03042H, BolC1t03506H, BolC1t03595H, BolC1t03596H, BolC1t03908H, BolC1t04666H, BolC1t04668H, BolC1t04725H, BolC1t04972H, BolC1t04973H, BolC1t04978H,
BolC1t04983H, BolC1t05031H, BolC1t05360H, BolC1t05362H, BolC1t05366H, BolC1t05453H, BolC1t05541H, BolC1t05584H, BolC1t05682H, BolC1t05915H, BolC1t05947H, BolC2t06273H, BolC2t06274H, BolC2t06367H, BolC2t06371H, BolC2t06445H, BolC2t06682H, BolC2t06977H, BolC2t07034H, BolC2t07077H, BolC2t07613H, BolC2t07691H, BolC2t07706H, BolC2t07983H, BolC2t08177H,
BolC2t08475H, BolC2t09318H, BolC2t09663H, BolC2t10667H, BolC2t10963H, BolC2t11177H, BolC2t11478H, BolC2t11758H, BolC2t11784H, BolC2t11795H, BolC2t12127H, BolC2t12413H, BolC3t12728H, BolC3t12750H, BolC3t12787H, BolC3t12789H, BolC3t12906H, BolC3t13001H, BolC3t13290H, BolC3t13349H, BolC3t13357H, BolC3t13625H, BolC3t13975H, BolC3t14289H, BolC3t14554H,
BolC3t14578H, BolC3t14664H, BolC3t14935H, BolC3t15075H, BolC3t15269H, BolC3t15344H, BolC3t15426H, BolC3t15506H, BolC3t15570H, BolC3t15572H, BolC3t15697H, BolC3t15916H, BolC3t16109H, BolC3t16111H, BolC3t16168H, BolC3t16177H, BolC3t16234H, BolC3t16265H, BolC3t16443H, BolC3t16466H, BolC3t16479H, BolC3t16518H, BolC3t16591H, BolC3t16628H, BolC3t16704H,
BolC3t16705H, BolC3t16954H, BolC3t16956H, BolC3t17136H, BolC3t17598H, BolC3t18021H, BolC3t18249H, BolC3t18415H, BolC3t18430H, BolC3t18521H, BolC3t18597H, BolC3t18827H, BolC3t19101H, BolC3t19439H, BolC3t19747H, BolC3t20468H, BolC3t20470H, BolC3t20563H, BolC3t20676H, BolC3t20972H, BolC3t21419H, BolC3t21425H, BolC4t21672H, BolC4t21731H, BolC4t21758H,
BolC4t21946H, BolC4t22050H, BolC4t22237H, BolC4t22481H, BolC4t22770H, BolC4t22774H, BolC4t22786H, BolC4t22788H, BolC4t22964H, BolC4t23122H, BolC4t23786H, BolC4t24187H, BolC4t24601H, BolC4t24603H, BolC4t24709H, BolC4t24735H, BolC4t24935H, BolC4t25358H, BolC4t25584H, BolC4t25800H, BolC4t25836H, BolC4t26672H, BolC4t27711H, BolC4t27800H, BolC4t28181H,
BolC4t28317H, BolC4t28424H, BolC4t28505H, BolC4t28652H, BolC4t28743H, BolC4t28770H, BolC5t28916H, BolC5t28926H, BolC5t29069H, BolC5t29140H, BolC5t29870H, BolC5t29871H, BolC5t29975H, BolC5t30554H, BolC5t30939H, BolC5t31423H, BolC5t31816H, BolC5t32301H, BolC5t32625H, BolC5t33007H, BolC5t33245H, BolC5t33682H, BolC5t33986H, BolC5t34073H, BolC5t34509H,
BolC5t34593H, BolC5t34685H, BolC5t34704H, BolC5t34777H, BolC5t34795H, BolC5t34813H, BolC5t34814H, BolC5t34815H, BolC6t35254H, BolC6t35581H, BolC6t35951H, BolC6t36033H, BolC6t36186H, BolC6t36709H, BolC6t36710H, BolC6t37287H, BolC6t37415H, BolC6t37428H, BolC6t37605H, BolC6t37732H, BolC6t37766H, BolC6t37918H, BolC6t37980H, BolC6t38055H, BolC6t38147H,
BolC6t38553H, BolC6t38731H, BolC6t38934H, BolC6t38991H, BolC6t39099H, BolC6t39100H, BolC6t39202H, BolC6t39493H, BolC6t39997H, BolC6t40220H, BolC6t40254H, BolC7t40476H, BolC7t40903H, BolC7t41071H, BolC7t41118H, BolC7t41612H, BolC7t41809H, BolC7t42222H, BolC7t42891H, BolC7t43287H, BolC7t43656H, BolC7t43843H, BolC7t44085H, BolC7t44165H, BolC7t44321H,
BolC7t44515H, BolC7t44647H, BolC7t44669H, BolC7t44695H, BolC7t44782H, BolC7t44910H, BolC7t45062H, BolC7t45272H, BolC7t45573H, BolC7t45960H, BolC7t46401H, BolC7t46515H, BolC7t46591H, BolC7t46779H, BolC8t46827H, BolC8t46946H, BolC8t47376H, BolC8t47625H, BolC8t48062H, BolC8t48199H, BolC8t48328H, BolC8t48587H, BolC8t48927H, BolC8t49092H, BolC8t49271H,
BolC8t49292H, BolC8t49618H, BolC8t50039H, BolC8t50088H, BolC8t50451H, BolC8t50621H, BolC8t50904H, BolC8t51018H, BolC8t51158H, BolC8t51177H, BolC8t51279H, BolC8t51289H, BolC8t51676H, BolC8t51696H, BolC8t52129H, BolC8t52347H, BolC8t52707H, BolC8t52739H, BolC9t52993H, BolC9t53009H, BolC9t53082H, BolC9t53117H, BolC9t53118H, BolC9t53119H, BolC9t53280H,
BolC9t53350H, BolC9t53428H, BolC9t53442H, BolC9t53520H, BolC9t53553H, BolC9t53835H, BolC9t53893H, BolC9t53968H, BolC9t55098H, BolC9t55242H, BolC9t55245H, BolC9t55284H, BolC9t55944H, BolC9t55973H, BolC9t56956H, BolC9t56958H, BolC9t57194H, BolC9t57349H, BolC9t57508H, BolC9t58411H, BolC9t58463H, BolC9t58467H, BolC9t58512H, BolC9t58574H, BolC9t58978H,
BolC9t59045H, BolC9t59086H, BolC9t59362H, BolC9t59395H, BolC9t59452H, BolC9t59537H, BolC9t59542H, BolC9t59564H, BolC9t59698H, BolC9t59699H, BolC9t59925H, BolC9t59928H, BolC9t59945H, BolC9t59998H, BolC9t60046H

Proteins (177):
BolC1t00006H, BolC1t00012H, BolC1t00160H, BolC1t00465H, BolC1t00679H, BolC1t01243H, BolC1t01447H, BolC1t02419H, BolC1t02434H, BolC1t02456H, BolC1t02458H, BolC1t02495H, BolC1t02759H, BolC1t03070H, BolC1t03400H, BolC1t04106H, BolC1t04125H, BolC1t04126H, BolC1t04469H, BolC1t05190H, BolC1t05297H, BolC1t05620H, BolC1t05839H, BolC2t06041H, BolC2t06082H,
BolC2t06194H, BolC2t06342H, BolC2t06349H, BolC2t06405H, BolC2t06708H, BolC2t07651H, BolC2t07690H, BolC2t07985H, BolC2t08713H, BolC2t08718H, BolC2t09899H, BolC2t10072H, BolC2t11197H, BolC2t11610H, BolC2t11720H, BolC2t12385H, BolC2t12397H, BolC3t12649H, BolC3t12694H, BolC3t12859H, BolC3t12884H, BolC3t13742H, BolC3t13746H, BolC3t14051H, BolC3t14710H,
BolC3t15014H, BolC3t15088H, BolC3t15603H, BolC3t15719H, BolC3t15744H, BolC3t16081H, BolC3t16126H, BolC3t16213H, BolC3t16857H, BolC3t17292H, BolC3t17530H, BolC3t17644H, BolC3t17780H, BolC3t17878H, BolC3t17952H, BolC3t18456H, BolC3t18482H, BolC3t18674H, BolC3t18847H, BolC3t19246H, BolC3t19507H, BolC3t20908H, BolC3t21114H, BolC3t21173H, BolC3t21174H,
BolC3t21175H, BolC3t21570H, BolC4t21649H, BolC4t21673H, BolC4t21736H, BolC4t21860H, BolC4t21969H, BolC4t22160H, BolC4t22267H, BolC4t22629H, BolC4t22898H, BolC4t23724H, BolC4t23788H, BolC4t23936H, BolC4t24585H, BolC4t24586H, BolC4t24962H, BolC4t25253H, BolC4t25406H, BolC4t25646H, BolC4t26145H, BolC4t26395H, BolC4t26574H, BolC4t26957H, BolC4t27286H,
BolC4t27340H, BolC4t27926H, BolC4t27962H, BolC4t28245H, BolC4t28343H, BolC4t28664H, BolC4t28769H, BolC4t28784H, BolC5t29000H, BolC5t29809H, BolC5t29860H, BolC5t30369H, BolC5t30481H, BolC5t31086H, BolC5t31154H, BolC5t32771H, BolC5t32789H, BolC5t33866H, BolC5t34194H, BolC5t34285H, BolC5t35028H, BolC6t36096H, BolC6t36263H, BolC6t37711H, BolC6t37872H,
BolC6t38006H, BolC6t38405H, BolC6t38427H, BolC6t39400H, BolC6t39919H, BolC7t40467H, BolC7t42516H, BolC7t42855H, BolC7t43211H, BolC7t43875H, BolC7t44314H, BolC7t44347H, BolC7t44755H, BolC7t45358H, BolC7t46083H, BolC7t46311H, BolC7t46449H, BolC7t46654H, BolC7t46787H, BolC8t47203H, BolC8t47823H, BolC8t48246H, BolC8t49145H, BolC8t49176H, BolC8t49178H,
BolC8t49568H, BolC8t49636H, BolC8t49890H, BolC8t50013H, BolC8t50585H, BolC8t50701H, BolC8t51172H, BolC8t51441H, BolC8t51498H, BolC8t51579H, BolC8t52268H, BolC8t52312H, BolC8t52932H, BolC9t53344H, BolC9t54493H, BolC9t54879H, BolC9t55544H, BolC9t56601H, BolC9t56629H, BolC9t57192H, BolC9t57520H, BolC9t58646H, BolC9t59469H, BolC9t59786H, BolC9t59904H,
BolC9t60160H, BolSC33t60635H

Hydroxycinnamic acids (1):
BolC3t17646H

Lignin (70):
BolC4t21875H, BolC8t52013H, BolC1t02902H, BolC3t20902H, BolC7t46229H, BolC3t19621H, BolC8t48213H, BolC6t40384H, BolC4t22568H, BolC6t35246H, BolC5t30148H, BolC1t00442H, BolC9t59995H, BolC7t46471H, BolC9t57318H, BolC3t18848H, BolC4t28370H, BolC6t39227H, BolC9t58119H, BolC7t45855H, BolC2t09703H, BolC9t59993H, BolC8t50012H, BolC4t28145H, BolC1t03860H,
BolC7t40876H, BolC5t34345H, BolC8t50242H, BolC6t36868H, BolC7t40495H, BolC5t33283H, BolC7t46752H, BolC6t38438H, BolC1t02136H, BolC6t35906H, BolC2t06025H, BolC4t27020H, BolC6t36603H, BolC1t00249H, BolC9t54059H, BolC1t02135H, BolC7t46595H, BolC1t01911H, BolC7t45637H, BolC3t14141H, BolC2t08500H, BolC7t45105H, BolC3t21193H, BolC3t21224H, BolC1t00262H,
BolC7t46454H, BolC1t00875H, BolC7t43080H, BolC2t07292H, BolC3t18157H, BolC6t35902H, BolC1t02638H, BolC9t57967H, BolC7t42343H, BolC7t46047H, BolC7t43043H, BolC3t15111H, BolC1t02358H, BolC9t54081H, BolC2t08498H, BolC7t46583H, BolC7t45104H, BolC9t57053H, BolC1t01910H, BolC3t13775H

Callose (21):
BolC1t05566H, BolC2t06529H, BolC2t08320H, BolC2t11062H, BolC3t16541H, BolC4t22763H, BolC4t23315H, BolC5t29170H, BolC5t29246H, BolC5t31967H, BolC5t33950H, BolC5t34099H, BolC5t34671H, BolC6t37233H, BolC6t37750H, BolC8t49126H, BolC8t52645H, BolC9t53216H, BolC9t54131H, BolC9t56119H, BolC9t59246H

Sporopollenin (20):
BolC1t00388H BolC1t02827H BolC1t05135H BolC1t05473H BolC2t06551H BolC2t07665H BolC3t15595H BolC3t20308H BolC3t20825H BolC4t28136H BolC5t28854H BolC5t31230H BolC6t39285H BolC6t39392H BolC7t46509H BolC8t50296H BolC9t54487H BolC9t57583H BolC9t58308H BolC9t59209H

Cutin and suberin (106):
BolC9t53605H, BolC4t22622H, BolC4t25220H, BolC4t21783H, BolC3t14970H, BolC4t28718H, BolC8t50001H, BolC3t14180H, BolC9t52970H, BolC4t23129H, BolC6t37212H, BolC5t31398H, BolC3t14515H, BolC6t37148H, BolC2t07503H, BolC7t44957H, BolC2t07980H, BolC4t22565H, BolC1t00475H, BolC2t08992H, BolC3t13707H, BolC3t15826H, BolC3t14172H, BolC3t19720H, BolC7t44461H,
BolC3t16344H, BolC8t49339H, BolC2t06841H, BolC4t27780H, BolC4t26517H, BolC2t10765H, BolC3t14968H, BolC5t28833H, BolC9t58783H, BolC7t42247H, BolC9t58779H, BolC5t28834H, BolC5t31375H, BolC5t34405H, BolC9t55256H, BolC6t36974H, BolC8t52887H, BolC4t27153H, BolC8t52888H, BolC3t19162H, BolC2t09811H, BolC9t55278H, BolC7t42238H, BolC3t19714H, BolSC21t60273H,
BolC8t52930H, BolC4t28118H, BolC1t05315H, BolC4t22308H, BolC3t13158H, BolC2t09094H, BolC9t53422H, BolC4t28119H, BolC3t12766H, BolC9t59960H, BolC3t18543H, BolC3t18830H, BolC3t13157H, BolC2t07160H, BolC2t07952H, BolC3t13857H, BolC1t03047H, BolC6t36468H, BolC3t14844H, BolC4t23248H, BolC3t13918H, BolC4t28148H, BolC3t13161H, BolC1t01031H, BolC9t58288H,
BolC7t44773H, BolC3t13917H, BolC8t52050H, BolC9t55257H, BolC4t27705H, BolC2t12148H, BolC1t01864H, BolC5t33032H, BolC6t38554H, BolC5t34943H, BolC2t06893H, BolC3t20932H, BolC6t35775H, BolC9t54644H, BolC9t52968H, BolC8t50037H, BolC9t57231H, BolC9t57821H, BolC5t34336H, BolC3t13476H, BolC9t58291H, BolC4t26402H, BolC5t30087H, BolC2t08989H, BolC1t03048H,
BolC9t59392H, BolC2t12123H, BolC2t06520H, BolC9t58280H, BolC5t31195H, BolC3t14690H

MapMan bin: Cell wall organisation
Identifier: 21
Child terms with annotated genes: Cell wall organisation > cellulose (83); Cell wall organisation > Casparian strip formation (19); Cell wall organisation > hemicellulose (184); Cell wall organisation > pectin (315); Cell wall organisation > cell wall proteins (177); Cell wall organisation > cell wall hydroxycinnamic acids (1); Cell wall organisation > lignin (70); Cell wall organisation > callose (21); Cell wall organisation > sporopollenin (20); Cell wall organisation > cutin and suberin (106)
